Regulon: 941530 targets
Species: Arabidopsis lyrata
Database: PlantRegMap
Method: promoter scan with the factor's binding motif, no further support

Genes with the motif in their promoter (1792):
492664, 495948, 350453, 472771, 946608, 907505, 484328, 497273, 942704, 341309, 925046, 321477, 337343, 924153, 924459, 935150, 944321, 949955, 942179, 479888, 928364, 907271, 358356, 923726, 339748,
484442, 932929, 481718, 903317, 344663, 323669, 947846, 926203, 928378, 482130, 887959, 477874, 939213, 924663, 313754, 921545, 931256, 942130, 888785, 476244, 314874, 897056, 481833, 891137, 908422,
480115, 891390, 942249, 922161, 947574, 936477, 330600, 933228, 318572, 925320, 342350, 331183, 487170, 482928, 473867, 933370, 891181, 897340, 490178, 948332, 916288, 936637, 887806, 326587, 908158,
314605, 479064, 480210, 897291, 479980, 474162, 944077, 941687, 948992, 481927, 497397, 482401, 935562, 357005, 933625, 924272, 900664, 490398, 475814, 477605, 341389, 936483, 330612, 488304, 491811,
470240, 923366, 952512, 338229, 950172, 351631, 485224, 928862, 900722, 926218, 929111, 944141, 492252, 470418, 924584, 353574, 935295, 898693, 944802, 928903, 900567, 494855, 915870, 485811, 942815,
949010, 952201, 888624, 486973, 895524, 911578, 353562, 347584, 492840, 925354, 948445, 931405, 900387, 473311, 478996, 472633, 338817, 479304, 493708, 944964, 473876, 938669, 905234, 342844, 494165,
926700, 939353, 343134, 894017, 484955, 887864, 916643, 481458, 486769, 936762, 934699, 921752, 471979, 931039, 480606, 918995, 915481, 947261, 896724, 942990, 906372, 351886, 325508, 478747, 334850,
340677, 481294, 327645, 938731, 341554, 474271, 922054, 484460, 916353, 941879, 924683, 340143, 470924, 471301, 932568, 930296, 908026, 928432, 893746, 490032, 357572, 891237, 903388, 927157, 947885,
895312, 471639, 477703, 924530, 478161, 947135, 923753, 928358, 477746, 338388, 937299, 493967, 890236, 355506, 492692, 920218, 913460, 481647, 923386, 900301, 475202, 314132, 490379, 939803, 496412,
490739, 477863, 940479, 489493, 319110, 942367, 941614, 496835, 921443, 935365, 487162, 497154, 903004, 497080, 930466, 333566, 479266, 320921, 942904, 355724, 489806, 493502, 928241, 936256, 950519,
485607, 490815, 892173, 941404, 482919, 952180, 479732, 949560, 952086, 355235, 945574, 951075, 951409, 950559, 913003, 317083, 918895, 950504, 926362, 484055, 897419, 485221, 474215, 921480, 477318,
894102, 913869, 488819, 894491, 322480, 480456, 894397, 942841, 496052, 900473, 936616, 930194, 918737, 936719, 494823, 946710, 490258, 934878, 328652, 359594, 330947, 488708, 327908, 942697, 913131,
471225, 479759, 902591, 932280, 929564, 941071, 478879, 476577, 490026, 329048, 349540, 909883, 908566, 947117, 333309, 949817, 935582, 937723, 890779, 472969, 486820, 949056, 931243, 950171, 902782,
936004, 949389, 937412, 485438, 909840, 902358, 907392, 949999, 905059, 930322, 318914, 917892, 900263, 472690, 899689, 930659, 914646, 314370, 473930, 482494, 928205, 484805, 940337, 481274, 933385,
939525, 339543, 483695, 897023, 486715, 895873, 939228, 933209, 927279, 314261, 932931, 933791, 905845, 489029, 891888, 484968, 491116, 492007, 336209, 938385, 925780, 314745, 908653, 479138, 942741,
478696, 336756, 354188, 890477, 943349, 939090, 952068, 945854, 937109, 485206, 326105, 484610, 918672, 946585, 899542, 479444, 943543, 480131, 926128, 915124, 889289, 900464, 487771, 910550, 477335,
937176, 481311, 481204, 916555, 311783, 347425, 359201, 934902, 487372, 922318, 930790, 342914, 952033, 952450, 952638, 359384, 936786, 482295, 939034, 489157, 493412, 497008, 920544, 901203, 922812,
904106, 476197, 320713, 351449, 934932, 491224, 892895, 951890, 312915, 336806, 491780, 324077, 926612, 357611, 927491, 475826, 944597, 927520, 925007, 898991, 485482, 474546, 480711, 335313, 922408,
485127, 923147, 478619, 924517, 481963, 905690, 336820, 892184, 933819, 487638, 913285, 475803, 939075, 337067, 476435, 478435, 488473, 333357, 478445, 927517, 935675, 950858, 897711, 336890, 942512,
922684, 492614, 484315, 477923, 497414, 470379, 354010, 481792, 474790, 926675, 490602, 899203, 921362, 950810, 930461, 950384, 324460, 356728, 471767, 919980, 495757, 485780, 342300, 484766, 889135,
336994, 922568, 486728, 323654, 918978, 887372, 912607, 950363, 896524, 927394, 927086, 349529, 939229, 939586, 922296, 941065, 488728, 335233, 939227, 908380, 931106, 917212, 946141, 484655, 471300,
933611, 325212, 895419, 342316, 485821, 921847, 939890, 950246, 491720, 493524, 900434, 473486, 949843, 887666, 332525, 938727, 892425, 925691, 325654, 906648, 927566, 897634, 923193, 478460, 927340,
892269, 900450, 952301, 926609, 311681, 333392, 942959, 941198, 322272, 947584, 931375, 887296, 921302, 490638, 945048, 495968, 487791, 477682, 901967, 930329, 355279, 951637, 328472, 327738, 932998,
342858, 928292, 482761, 486907, 329577, 487347, 940079, 946100, 344113, 949490, 887424, 327206, 484754, 900741, 936481, 482026, 476247, 926279, 895411, 489028, 923394, 921679, 923079, 930455, 928022,
486640, 497185, 923962, 347965, 930328, 894478, 903064, 930544, 476030, 317967, 924516, 489055, 933191, 936993, 331131, 320206, 353556, 490420, 920240, 938156, 941820, 897167, 320007, 908179, 496148,
952415, 887358, 324277, 935867, 471023, 474763, 325255, 891370, 490934, 930808, 331733, 931380, 317739, 949003, 494505, 901095, 470774, 952199, 485440, 925745, 928256, 887464, 937966, 902574, 898848,
339237, 917640, 920564, 943625, 341959, 916639, 895265, 923752, 313993, 494406, 917551, 470102, 488480, 917939, 477351, 337885, 907155, 353278, 492876, 948265, 925665, 473665, 933612, 489488, 946041,
356368, 927779, 312565, 484149, 474687, 497488, 887721, 347510, 949753, 488135, 947205, 945414, 952505, 949114, 936491, 488117, 908195, 471005, 492240, 936864, 939178, 320761, 944230, 492228, 919203,
344992, 332265, 318885, 478031, 952205, 934049, 332565, 920522, 921905, 916746, 906520, 936828, 343200, 944690, 474896, 932060, 932563, 316470, 470386, 951679, 950041, 937685, 356893, 477353, 487274,
890936, 928806, 496414, 911202, 916172, 929753, 936029, 485471, 924499, 313917, 947222, 476701, 891799, 938899, 490335, 900188, 313246, 930964, 907637, 924024, 927949, 889656, 929135, 482304, 940650,
326528, 922942, 359650, 939118, 894896, 913598, 483279, 475432, 951308, 479295, 887889, 920600, 930832, 356451, 932598, 470704, 358717, 489762, 950230, 935986, 472150, 489145, 480954, 358545, 928910,
486830, 493415, 921530, 485412, 916527, 951928, 930898, 479938, 481291, 312580, 357624, 925982, 950971, 494504, 887747, 935743, 323319, 924578, 485372, 486989, 476492, 901220, 311843, 472127, 919223,
942208, 488247, 474545, 476450, 477093, 476943, 922864, 358079, 929099, 477496, 338604, 496643, 478001, 482682, 334363, 933776, 321648, 935868, 894732, 932913, 470153, 929016, 491783, 358227, 324764,
913909, 944302, 473882, 892283, 488242, 935835, 897380, 952354, 900219, 913534, 340294, 890400, 941441, 493583, 947731, 914932, 950397, 949917, 488786, 895867, 475472, 926011, 479925, 315925, 950749,
923881, 474557, 478391, 891186, 897334, 949921, 319024, 906155, 923062, 478695, 481262, 915837, 921674, 485940, 908954, 495190, 935977, 494702, 887390, 930907, 942928, 921494, 942962, 928875, 480956,
938193, 327396, 491422, 358511, 919969, 493129, 907077, 888144, 921026, 928275, 937695, 912019, 482768, 937080, 356399, 477411, 480422, 936592, 931398, 942848, 481413, 939097, 486638, 915959, 481860,
894335, 470335, 352166, 496441, 474420, 915748, 316819, 482498, 482244, 941395, 927139, 320989, 947722, 929889, 495114, 493128, 943390, 490608, 484305, 490642, 349845, 483764, 893082, 927661, 948603,
471112, 315469, 493374, 470361, 947291, 491957, 911072, 946986, 929360, 479367, 942558, 333388, 322019, 937263, 918637, 345747, 916546, 920896, 312861, 934302, 951746, 893755, 471306, 905722, 906268,
899744, 952095, 334366, 493535, 486469, 355089, 358506, 948601, 926029, 913085, 493257, 476958, 941312, 471533, 952082, 492605, 948854, 938052, 485593, 939103, 478449, 934018, 890387, 932307, 944272,
359639, 470227, 948014, 932524, 942638, 492190, 910982, 930422, 922183, 337098, 485670, 351610, 932036, 486548, 485366, 345055, 952596, 889167, 932406, 899940, 907764, 926546, 486171, 333044, 331373,
926293, 481377, 927082, 312763, 928156, 492520, 483497, 894873, 944744, 897358, 323459, 492028, 930445, 897457, 493654, 335127, 900004, 487597, 952513, 923253, 930323, 946475, 911743, 906028, 473884,
334946, 906318, 951745, 480184, 486208, 478737, 924478, 488305, 940094, 922379, 912622, 323209, 472180, 332024, 942910, 895513, 916238, 486909, 921711, 915119, 313049, 474889, 359313, 942663, 921807,
943830, 923317, 477436, 495650, 915048, 495834, 476128, 925980, 925309, 488797, 950865, 485234, 941402, 489171, 478294, 948432, 486999, 344395, 943135, 470049, 927622, 485125, 496480, 482896, 474153,
936911, 922801, 950547, 926656, 906399, 914939, 925854, 323545, 915734, 358185, 912387, 312271, 923482, 932247, 352203, 929751, 927413, 918657, 932919, 941199, 493763, 900835, 949043, 931456, 320701,
313929, 923557, 940575, 490376, 352427, 942407, 915117, 919615, 904095, 952629, 952001, 947121, 940759, 947760, 470137, 951357, 950541, 891028, 919738, 952442, 945138, 342299, 911461, 476900, 946256,
942385, 947245, 338633, 929273, 936476, 481926, 900078, 952590, 337039, 479891, 906696, 946651, 939245, 952200, 473927, 341076, 347129, 941230, 947120, 952352, 935058, 496782, 932268, 902523, 495453,
470736, 927748, 914882, 937413, 337565, 483572, 944205, 486176, 903709, 333980, 891892, 472434, 922695, 492693, 472638, 921003, 903316, 929682, 914847, 484298, 938515, 489663, 343169, 935776, 933069,
493362, 943255, 931052, 937014, 888976, 322437, 480827, 477551, 930004, 935730, 313543, 916296, 485452, 924476, 944722, 476818, 939262, 945188, 938705, 333053, 918031, 935831, 938432, 924243, 481450,
931395, 908890, 921381, 947602, 949931, 939182, 939849, 941187, 472658, 926926, 494166, 320270, 486428, 943587, 489724, 496783, 486213, 486503, 497408, 908083, 898883, 939543, 932731, 932920, 477352,
475014, 889208, 888335, 350146, 486062, 496171, 312882, 894454, 474232, 474846, 934312, 924531, 474488, 478787, 915416, 943769, 949628, 952422, 893609, 490730, 491666, 936392, 951973, 327775, 949638,
336206, 939382, 935724, 947918, 915066, 948744, 483429, 929694, 941553, 935495, 949360, 312202, 948084, 895660, 947825, 496290, 946347, 946686, 346283, 356106, 931606, 359111, 486808, 326334, 489254,
944135, 916896, 470745, 474585, 893002, 944554, 937750, 932246, 472946, 477069, 937251, 486264, 312599, 923620, 945828, 926121, 488248, 485314, 943213, 900312, 470362, 887306, 911478, 918311, 351540,
947151, 494579, 913701, 915963, 916187, 895453, 916828, 945679, 920074, 895886, 495015, 493908, 891076, 921606, 497246, 911526, 480308, 951545, 333399, 922355, 924514, 913997, 949098, 474562, 475942,
913849, 474974, 482946, 350938, 943674, 470555, 322564, 490284, 484088, 314421, 942371, 475538, 910228, 342398, 486839, 924488, 898355, 488711, 939327, 339915, 936492, 327750, 925128, 916255, 907276,
932812, 312706, 930482, 933429, 496959, 887977, 909112, 927446, 933061, 487721, 470095, 480870, 952123, 891532, 922237, 924847, 947195, 356522, 920029, 921121, 928366, 952194, 359596, 478729, 324794,
478516, 494821, 494525, 473850, 926783, 339408, 952138, 892608, 484221, 324780, 331707, 952511, 933133, 939607, 925133, 475032, 901208, 925197, 906919, 887679, 930742, 927992, 943784, 478254, 322831,
946348, 470229, 471880, 486150, 470286, 896721, 906315, 915958, 471310, 489570, 937932, 940076, 939352, 941802, 484828, 486111, 947595, 939388, 488575, 942728, 496872, 932464, 949937, 347008, 938990,
930119, 925827, 934005, 951744, 916200, 902344, 911467, 345735, 481068, 337771, 339433, 326521, 322516, 487805, 947150, 491287, 952630, 923688, 951503, 928964, 936026, 907470, 495607, 940570, 492869,
923776, 908220, 488069, 924708, 930229, 492153, 906088, 496172, 494279, 907839, 942705, 941021, 937370, 475772, 477952, 351855, 475499, 924078, 935759, 313836, 316331, 481209, 922040, 903963, 489491,
950998, 487607, 912736, 922049, 923779, 471202, 496425, 942479, 905989, 944785, 349774, 491792, 919082, 939524, 470101, 925888, 922273, 490539, 944155, 484262, 331859, 477112, 940706, 470090, 925338,
330218, 939666, 486501, 923596, 951681, 497012, 328776, 319541, 950963, 944003, 933450, 943669, 897335, 496342, 900701, 923365, 951916, 483606, 923591, 950940, 952385, 939865, 939814, 923615, 924340,
348779, 477298, 324508, 914269, 951940, 938640, 496727, 329623, 479163, 930053, 490198, 314547, 327784, 906015, 949996, 483352, 917747, 926155, 943323, 477432, 938635, 918927, 903082, 491124, 472549,
496620, 930665, 314878, 922003, 887774, 937948, 928481, 473756, 900035, 344826, 484816, 935382, 887450, 491985, 944521, 490334, 897148, 473615, 933654, 933091, 319567, 479261, 949655, 491707, 932772,
495760, 944393, 495023, 941839, 946418, 351372, 945285, 934676, 912837, 952099, 915451, 935176, 930395, 901922, 472587, 339730, 899193, 934307, 336527, 923168, 949412, 476935, 927078, 898988, 942583,
320539, 924152, 948446, 943991, 943869, 941200, 912755, 933053, 939752, 337393, 479917, 932042, 327886, 484092, 317013, 922760, 490155, 944105, 930118, 486817, 347325, 484947, 490336, 472990, 915059,
349113, 898320, 894141, 484411, 470895, 344577, 887940, 919288, 493953, 941719, 932329, 939086, 909433, 908052, 494572, 314947, 485157, 918667, 950744, 887669, 887794, 471087, 946806, 894483, 490205,
489755, 329352, 918145, 487444, 896100, 922711, 940598, 943245, 910512, 934665, 918001, 939883, 952009, 480853, 476418, 922573, 905736, 920018, 932562, 348528, 934547, 896879, 476515, 897299, 923021,
475495, 925269, 896727, 933714, 946890, 489287, 476884, 929555, 894757, 928320, 920737, 931525, 890303, 323833, 474895, 324693, 328525, 937577, 356670, 887851, 920276, 930743, 899870, 895406, 939120,
471894, 488501, 905531, 473996, 482142, 349470, 486521, 935507, 930741, 951675, 940009, 923017, 905355, 933171, 936255, 338603, 945395, 485217, 342703, 922958, 476679, 894928, 487037, 950315, 488687,
473964, 915381, 896925, 482492, 922723, 484472, 944750, 475088, 945136, 481515, 947487, 900218, 332733, 489037, 495379, 482537, 949163, 323582, 485754, 486904, 470343, 906361, 493547, 493314, 926260,
923506, 477864, 471257, 471079, 494217, 941522, 928336, 906279, 947784, 952076, 325028, 919111, 486522, 486601, 908910, 934360, 950964, 496221, 334284, 936693, 344979, 891581, 941451, 936587, 347431,
916491, 949031, 359737, 490643, 473051, 495988, 947481, 904144, 318458, 333172, 479971, 915082, 939468, 474449, 935139, 926455, 893725
